One subsystem of AGORA2 Slackia equolifaciens DSM 24851, a genome-scale metabolic model of Slackia equolifaciens DSM 24851, version 2.01: 22 reactions and 13 genes.

1. (R)-2,3-Dihydroxy-3-methylpentanoate:NADP+ oxidoreductase, EC 1.1.1.86
   (R)-2,3-Dihydroxy-3-methylpentanoate + NADP+ ⇌ (R)-3-Hydroxy-3-methyl-2-oxopentanoate + H+ + NADPH  (cytosol)
   Genes: Slackia_equolifaciens_DSM_24851__.RAST.CDS.1319

2. (S)-2-Aceto-2-hydroxybutanoate isomerase, EC 1.1.1.86, 5.4.99.3
   (S)-2-Aceto-2-hydroxybutanoate ⇌ (R)-3-Hydroxy-3-methyl-2-oxopentanoate  (cytosol)
   Genes: Slackia_equolifaciens_DSM_24851__.RAST.CDS.1319

3. acyl-CoA dehydrogenase (Isobutiryl-CoA), EC 1.3.8.1
   2 isobutyryl-CoA(4-) + O2 → 2 2-Methylprop-2-enoyl-CoA + 2 H2O  (cytosol)
   Genes: Slackia_equolifaciens_DSM_24851__.RAST.CDS.1764 or Slackia_equolifaciens_DSM_24851__.RAST.CDS.1607

4. dihydroxy-acid dehydratase (2,3-dihydroxy-3-methylbutanoate), EC 4.2.1.9
   (R)-2,3-Dihydroxy-3-methylbutanoate → 3-methyl-2-oxobutanoate + H2O  (cytosol)
   Genes: Slackia_equolifaciens_DSM_24851__.RAST.CDS.1315

5. 3-methyl-2-oxobutanoate synthase, EC 2.3.3.13, 4.1.3.12
   3-Carboxy-3-hydroxy-4-methylpentanoate + CoA + H+ ⇌ 3-methyl-2-oxobutanoate + Acetyl-CoA + H2O  (cytosol)
   Genes: Slackia_equolifaciens_DSM_24851__.RAST.CDS.1211

6. Valine Transaminase, EC 2.6.1.42, 2.6.1.6
   2-Oxoglutarate + L-valine ⇌ 3-methyl-2-oxobutanoate + L-glutamate  (cytosol)
   Genes: Slackia_equolifaciens_DSM_24851__.RAST.CDS.1189 or Slackia_equolifaciens_DSM_24851__.RAST.CDS.1197

7. Isoleucine Transaminase, EC 2.6.1.42
   2-Oxoglutarate + L-isoleucine ⇌ 3-methyl-2-oxopentanoate + L-glutamate  (cytosol)
   Genes: Slackia_equolifaciens_DSM_24851__.RAST.CDS.1189 or Slackia_equolifaciens_DSM_24851__.RAST.CDS.1197

8. 2-oxoisovalerate dehydrogenase (acylating; 3-methyl-2-oxopentanoate), EC 1.2.1.25
   3-methyl-2-oxopentanoate + CoA + NAD+ → 2-methylbutanoyl-CoA(4-) + CO2 + NADH  (cytosol)

9. (S)-2-methylbutanoyl-CoA:oxygen 2,3-oxidoreductase, EC 1.3.8.1
   2 2-methylbutanoyl-CoA(4-) + O2 → 2 2-methylcrotonoyl-CoA(4-) + 2 H2O  (cytosol)
   Genes: Slackia_equolifaciens_DSM_24851__.RAST.CDS.1607 or Slackia_equolifaciens_DSM_24851__.RAST.CDS.1764

10. Leucine Transaminase, EC 2.6.1.42, 2.6.1.6, 2.6.1.67
   2-Oxoglutarate + L-leucine ⇌ 4-methyl-2-oxopentanoate + L-glutamate  (cytosol)
   Genes: Slackia_equolifaciens_DSM_24851__.RAST.CDS.1197 or Slackia_equolifaciens_DSM_24851__.RAST.CDS.1189

11. 2-oxoisovalerate dehydrogenase (acylating; 4-methyl-2-oxopentaoate), EC 1.2.1.25
   4-methyl-2-oxopentanoate + CoA + NAD+ ⇌ CO2 + Isovaleryl-CoA + NADH  (cytosol)

12. Dihydroxy-acid dehydratase (2,3-dihydroxy-3-methylpentanoate), EC 4.2.1.9
   (R)-2,3-Dihydroxy-3-methylpentanoate → 3-methyl-2-oxopentanoate + H2O  (cytosol)
   Genes: Slackia_equolifaciens_DSM_24851__.RAST.CDS.1315

13. 3 hydroxyisobutyrate dehydrogenase, EC 1.1.1.31
   3-hydroxy-2-methylpropanoate + NAD+ → 2-methyl-3-oxopropanoate + H+ + NADH  (cytosol)
   Genes: Slackia_equolifaciens_DSM_24851__.RAST.CDS.2251

14. 3-isopropylmalate dehydrogenase (EC 1.1.1.85)
   3-Carboxy-2-hydroxy-4-methylpentanoate + NAD+ ⇌ 3-Carboxy-4-methyl-2-oxopentanoate + H+ + NADH  (cytosol)
   Genes: Slackia_equolifaciens_DSM_24851__.RAST.CDS.1208

15. 3-isopropylmalate dehydratase, EC 4.2.1.33
   3-Carboxy-2-hydroxy-4-methylpentanoate ⇌ 2-Isopropylmaleate + H2O  (cytosol)
   Genes: Slackia_equolifaciens_DSM_24851__.RAST.CDS.1209 or Slackia_equolifaciens_DSM_24851__.RAST.CDS.1210 or (Slackia_equolifaciens_DSM_24851__.RAST.CDS.1210 and Slackia_equolifaciens_DSM_24851__.RAST.CDS.1209)

16. 2-isopropylmalate hydratase, EC 4.2.1.33
   2-Isopropylmaleate + H2O ⇌ 3-Carboxy-3-hydroxy-4-methylpentanoate  (cytosol)
   Genes: Slackia_equolifaciens_DSM_24851__.RAST.CDS.1209 or Slackia_equolifaciens_DSM_24851__.RAST.CDS.1210 or (Slackia_equolifaciens_DSM_24851__.RAST.CDS.1209 and Slackia_equolifaciens_DSM_24851__.RAST.CDS.1210)

17. ketol-acid reductoisomerase (2,3-dihydroxy-3-methylbutanoate), EC 1.1.1.86
   (R)-2,3-Dihydroxy-3-methylbutanoate + NADP+ ⇌ (S)-2-Acetolactate + H+ + NADPH  (cytosol)
   Genes: Slackia_equolifaciens_DSM_24851__.RAST.CDS.1319

18. 2-Acetolactate pyruvate-lyase (carboxylating), EC 2.2.1.6
   (S)-2-Acetolactate + Thiamine diphosphate ⇌ Hydroxy ethyl Thiamin diphosphate + Pyruvate  (cytosol)
   Genes: Slackia_equolifaciens_DSM_24851__.RAST.CDS.1317 and Slackia_equolifaciens_DSM_24851__.RAST.CDS.1316

19. (S)-2-Aceto-2-hydroxybutanoate pyruvate-lyase (carboxylating), EC 2.2.1.6
   2-Oxobutanoate + Hydroxy ethyl Thiamin diphosphate ⇌ (S)-2-Aceto-2-hydroxybutanoate + Thiamine diphosphate  (cytosol)
   Genes: Slackia_equolifaciens_DSM_24851__.RAST.CDS.1317 and Slackia_equolifaciens_DSM_24851__.RAST.CDS.1316

20. pyruvatethiamin diphosphate acetaldehydetransferase, EC 2.2.1.6
   H+ + Pyruvate + Thiamine diphosphate → CO2 + Hydroxy ethyl Thiamin diphosphate  (cytosol)
   Genes: Slackia_equolifaciens_DSM_24851__.RAST.CDS.1316 and Slackia_equolifaciens_DSM_24851__.RAST.CDS.1317

21. (S)-2-Acetolactate isomerase, EC 5.4.99.3, 1.1.1.86
   (S)-2-Acetolactate ⇌ 2-Oxo-3-hydroxyisovalerate  (cytosol)
   Genes: Slackia_equolifaciens_DSM_24851__.RAST.CDS.1319

22. ketol-acid reductoisomerase (2,3-dihydroxy-3-methylbutanoate), EC 1.1.1.86
   (R)-2,3-Dihydroxy-3-methylbutanoate + NADP+ ⇌ 2-Oxo-3-hydroxyisovalerate + H+ + NADPH  (cytosol)
   Genes: Slackia_equolifaciens_DSM_24851__.RAST.CDS.1319

Subsystem: Valine, leucine, and isoleucine metabolism